One subsystem of 698961.3 (emmamglass/Gardnerella_Pangenome), a genome-scale metabolic model of Gardnerella bretellae: 4 reactions and 1 gene.
The model file names no subsystems; reactions are grouped by the subsystem or pathway that their identifiers have in BiGG, VMH, KEGG or MetaCyc, so a group may be only a fragment of its pathway.
Identifiers like gva:HMPREF0424_0896 are KEGG genes, often of other species, which seem to stand in for this genome's matching genes.

- Inositol 4-phosphate + H2O -> Phosphate + L-Inositol in the cytosol. 1D-myo-Inositol 4-phosphate phosphohydrolase (EC 3.1.3.25), encoded by gva:HMPREF0424_0896.
- L-Inositol + CDP-diacylglycerol <-> 1-Phosphatidyl-myo-inositol + CMP + H+ in the cytosol. CDPdiacylglycerol:myo-inositol 3-phosphatidyltransferase (EC 2.7.8.11), no gene assigned.
- H2O + 1-Phosphatidyl-myo-inositol <-> H+ + Inositol 1-phosphate + 1,2-Diacyl-sn-glycerol in the cytosol. 1-Phosphatidyl-D-myo-inositol inositolphosphohydrolase (EC 3.1.4.3, 4.6.1.13), no gene assigned.
- Inositol 1-phosphate + H2O -> L-Inositol + Phosphate in the cytosol. 1D-myo-Inositol 1-phosphate phosphohydrolase (EC 3.1.3.25), encoded by gva:HMPREF0424_0896.

Subsystem: Inositol phosphate metabolism